Organism: Camelus ferus. Proteins placed by automatic annotation (unreviewed entries).

Sub-pathway: alpha-D-mannose 1-phosphate from D-fructose 6-phosphate
Step 1 of 2: mannose-6-phosphate isomerase (EC 5.3.1.8). Genes: MPI (A0A8B6YGY9)
  D-mannose 6-phosphate = D-fructose 6-phosphate [RHEA:12356]
Step 2 of 2: phosphomannomutase (EC 5.4.2.8). Genes: PMM1 (A0A8B6Y798), PMM2 (A0A8B6YKM4)
  alpha-D-mannose 1-phosphate = D-mannose 6-phosphate [RHEA:11140]

Sub-pathway: GDP-alpha-D-mannose from alpha-D-mannose 1-phosphate (GTP route)
Step 1 of 1: mannose-1-phosphate guanylyltransferase (EC 2.7.7.13). Genes: GMPPB (A0A8B8RAX6)
  alpha-D-mannose 1-phosphate + GTP + H(+) = GDP-alpha-D-mannose + diphosphate [RHEA:15229]

Pathway: GDP-alpha-D-mannose biosynthesis (nucleotide-sugar biosynthesis) in Camelus ferus.
